Tricarboxylic acid cycle in Zea mays

Class: Carbohydrate metabolism. Proteins placed by automatic annotation (unreviewed entries).

Sub-pathway: succinate from succinyl-CoA (ligase route)
Step 1 of 1: succinate--CoA ligase (ADP-forming) (EC 6.2.1.5). Genes: B4FIV0, B4FRH5, B6T428, B6TH57, B6TS21, C0P723, LOC100284826 (A0A804PKC2)
  succinate + ATP + CoA = succinyl-CoA + ADP + phosphate [RHEA:17661]

Sub-pathway: fumarate from succinate (eukaryal route)
Step 1 of 1: succinate dehydrogenase (EC 1.3.5.1). Genes: B4FAB1, B4FJ16, B6TF74, B6U124, B8A0Q6, B8A372, C0PFJ2, LOC115874042 (Q9XGC7), LOC100280324 (A0A804MWZ1), LOC100279930 (A0A804Q3T4)
  a quinone + succinate = fumarate + a quinol [RHEA:40523]

Not placed at a step:
Other members. Genes: C0PHZ8, C4J9J3, LOC100283329 (A0A804MS66), LOC100280324 (A0A804MWZ0), LOC100284286 (A0A804NTH3), LOC100284826 (A0A804PL68), LOC100216648 (A0A804PQN2), Zm00001eb283930 (A0A804PXK0), LOC100279930 (A0A804Q548), LOC100216609 (A0A804QF59), Zm00001eb277730 (A0A804UAY1)
